A KEGG organism pathway
Organism: Natronomonas halophila (Prokaryotes > Archaea > Methanobacteriota > Natronomonas)
The steps and any description are KEGG's general ones. This genome's genes are matched to them by orthology.
Only part of this genome's gene assignments is listed here.

[Genes]
  secY (HWV23_02925): preprotein translocase subunit SecY [K03076]
  ffh (HWV23_07415): signal recognition particle subunit SRP54 [K03106; EC 3.6.5.4]
  ftsY (HWV23_06075): fused signal recognition particle receptor [K03110]

This pathway is Bacterial secretion system - Natronomonas halophila.
KEGG pathway nho03070
Class: Environmental Information Processing > Membrane transport
